# Cellular respiration > tricarboxylic acid cycle > succinate dehydrogenase complex > assembly > flavinylation factor (SDHAF2)

Organism: Punica granatum
Source: MapMan bin assignment (PLAZA 5.0)

Genes assigned to this bin (1):
- PGR119G0545

Identifier: 2.3.6.2.1
Parent bin: Cellular respiration > tricarboxylic acid cycle > succinate dehydrogenase complex > assembly
